Organism: Capsella rubella
Source: PlantRegMap
Method: promoter motif matches that lie in conserved elements or pass the FunTFBS conservation filter

Targets with a functional binding site (FunTFBS) (4):
Carubv10009803m.g, Carubv10010413m.g, Carubv10018605m.g, Carubv10025665m.g

Targets with a motif in a conserved element (49):
Carubv10013294m.g, Carubv10016493m.g, Carubv10002250m.g, Carubv10004642m.g, Carubv10022066m.g, Carubv10003259m.g, Carubv10012529m.g, Carubv10010665m.g, Carubv10012718m.g, Carubv10004894m.g, Carubv10025687m.g, Carubv10010876m.g, Carubv10011715m.g, Carubv10018931m.g, Carubv10006424m.g, Carubv10008980m.g, Carubv10004359m.g, Carubv10020892m.g, Carubv10019543m.g, Carubv10008576m.g, Carubv10024934m.g, Carubv10007070m.g, Carubv10022317m.g, Carubv10019189m.g, Carubv10025736m.g,
Carubv10013181m.g, Carubv10000605m.g, Carubv10013064m.g, Carubv10014420m.g, Carubv10013671m.g, Carubv10026717m.g, Carubv10013830m.g, Carubv10002521m.g, Carubv10020464m.g, Carubv10015204m.g, Carubv10026268m.g, Carubv10009952m.g, Carubv10021891m.g, Carubv10018302m.g, Carubv10010886m.g, Carubv10021308m.g, Carubv10006866m.g, Carubv10012358m.g, Carubv10001175m.g, Carubv10004112m.g, Carubv10007298m.g, Carubv10009673m.g, Carubv10015405m.g, Carubv10015472m.g

Regulon: Carubv10026292m.g targets
